Organism: Anaeromicrobium sediminis. Proteins placed by automatic annotation (unreviewed entries).

Sub-pathway: D-alanine from L-alanine
Step 1 of 1: alanine racemase (EC 5.1.1.1). Genes: alr (CCE28_13870, A0A267MIY4)
  L-alanine = D-alanine [RHEA:20249]

Pathway: D-alanine biosynthesis (amino-acid biosynthesis) in Anaeromicrobium sediminis.
